Organism: Leersia perrieri
Source: PlantRegMap
Method: promoter motif matches that lie in conserved elements or pass the FunTFBS conservation filter

Targets with a functional binding site (FunTFBS) (50):
LPERR04G20110, LPERR02G05190, LPERR08G09420, LPERR05G10300, LPERR08G02430, LPERR05G02320, LPERR08G00560, LPERR05G17190, LPERR03G34780, LPERR09G02010, LPERR06G22340, LPERR12G02280, LPERR11G18220, LPERR11G00090, LPERR06G05170, LPERR03G00890, LPERR07G03490, LPERR01G24590, LPERR02G07150, LPERR12G02630, LPERR02G06290, LPERR05G21500, LPERR07G01770, LPERR03G20770, LPERR12G02620,
LPERR09G02720, LPERR08G11010, LPERR03G28740, LPERR03G28670, LPERR06G09210, LPERR05G01270, LPERR01G30280, LPERR10G08570, LPERR10G02840, LPERR09G04530, LPERR01G08120, LPERR04G13480, EPlLPEG00000001930, LPERR08G18640, EPlLPEG00000001017, LPERR08G09630, LPERR09G08360, LPERR05G20350, LPERR06G10720, LPERR03G00650, LPERR05G11550, LPERR09G02330, LPERR07G03720, LPERR02G14510, EPlLPEG00000000758

Targets with a motif in a conserved element (111):
EPlLPEG00000000200, EPlLPEG00000000209, LPERR01G03790, LPERR01G05740, LPERR01G10990, LPERR01G16660, LPERR01G19130, LPERR01G19330, LPERR01G21280, LPERR01G21880, LPERR01G32830, LPERR01G33110, LPERR01G33150, LPERR01G36990, LPERR01G37530, LPERR01G38360, LPERR01G39790, LPERR02G00590, LPERR02G00790, LPERR02G00920, LPERR02G02990, LPERR02G04190, LPERR02G05550, LPERR02G11730, LPERR02G21360,
LPERR02G21820, LPERR02G28720, LPERR02G31040, LPERR02G31310, LPERR03G02890, LPERR03G04190, LPERR03G06890, LPERR03G07860, LPERR03G09370, LPERR03G09600, LPERR03G13470, LPERR03G15460, LPERR03G18810, LPERR03G20710, LPERR03G26860, LPERR03G29920, LPERR03G29940, LPERR03G31340, LPERR03G32530, LPERR03G32900, LPERR04G12230, LPERR04G15930, LPERR04G16280, LPERR04G17400, LPERR04G23420,
LPERR04G24210, LPERR04G25990, LPERR04G26000, LPERR04G26300, LPERR05G00840, LPERR05G00930, LPERR05G02370, LPERR05G03710, LPERR05G06580, LPERR05G14040, LPERR05G15450, LPERR05G21110, LPERR05G21590, LPERR06G01780, LPERR06G09150, LPERR06G19350, LPERR06G20890, LPERR06G20970, LPERR06G21020, LPERR06G22580, LPERR07G00360, LPERR07G00860, LPERR07G02370, LPERR07G05310, LPERR07G07870,
LPERR07G07910, LPERR07G10620, LPERR07G16650, LPERR07G17470, LPERR07G17630, LPERR07G17790, LPERR07G21780, LPERR08G01580, LPERR08G05400, LPERR08G06590, LPERR08G10700, LPERR08G13680, LPERR08G19130, LPERR09G02670, LPERR09G07880, LPERR09G14410, LPERR10G06480, LPERR10G08650, LPERR10G10010, LPERR10G10290, LPERR10G12010, LPERR10G14030, LPERR11G00810, LPERR11G00970, LPERR11G01370,
LPERR11G02620, LPERR11G05690, LPERR11G11840, LPERR11G16030, LPERR11G19080, LPERR12G03860, LPERR12G05080, LPERR12G06210, LPERR12G06670, LPERR12G08670, LPERR12G11360

Regulon: LPERR07G23470 targets
